Organism: Cenchrus purpureus
Source: MapMan bin assignment (PLAZA 5.0)

Genes assigned to this bin (2):
- GWHGAORA004108
- GWHGAORA039076

MapMan bin: Protein homeostasis > ubiquitin-proteasome system > 26S proteasome > 19S regulatory particle > non-ATPase components > regulatory component RPN13
Identifier: 19.2.5.2.2.12
Parent bin: Protein homeostasis > ubiquitin-proteasome system > 26S proteasome > 19S regulatory particle > non-ATPase components
